MapMan bin: Photosynthesis > photophosphorylation > photosystem II > photosynthetic acclimation > regulatory phosphorylation > protein kinase (STN8)
Species: Davidia involucrata
Database: MapMan bin assignment (PLAZA 5.0)
Identifier: 1.1.1.5.1.2
Parent bin: Photosynthesis > photophosphorylation > photosystem II > photosynthetic acclimation > regulatory phosphorylation

Genes assigned to this bin (1):
- Dinv25354
